Organism: Pan troglodytes

Ligands in cell-cell communication lists:
- FAT1: listed by ConnectomeDB2025; inferred from the human pair; PMID 33420124
- IHH: listed by ConnectomeDB2025; inferred from the human pair; PMID 23665349
- LRRTM4: listed by ConnectomeDB2025; inferred from the human pair; PMID 23911103
- WNT3A: listed by ConnectomeDB2025; inferred from the human pair; PMID 30963603

Receptor: GPC3
Protein name: Glypican-3